Organism: Oryza barthii
Source: PlantRegMap
Method: promoter scan with the factor's binding motif, no further support

Genes with the motif in their promoter (897):
OBART12G03600 OBART12G19630 OBART07G17750 OBART01G19860 OBART06G18460 OBART11G01620 OBART01G28890 OBART01G06160 OBART08G20510 OBART10G11860 EPlOBAG00000002684 OBART07G00940 OBART10G04380 OBART04G29000 OBART06G27010 OBART02G22370 OBART12G20050 OBART05G11750 OBART09G01100 OBART10G09660 EPlOBAG00000002385 OBART09G07390 OBART06G04220 OBART01G24630 OBART12G10810
OBART12G13660 OBART06G13170 OBART01G03230 OBART09G02980 OBART08G00950 OBART08G02590 OBART02G07760 OBART11G00940 OBART02G16540 OBART11G22290 OBART02G03880 OBART08G21290 OBART08G07690 OBART01G22300 OBART11G20770 OBART02G29120 OBART02G01560 OBART03G40270 OBART03G33760 OBART08G19930 OBART12G16030 OBART01G05330 OBART09G06160 OBART09G16790 OBART01G45520
OBART10G15210 OBART05G05180 OBART02G26480 OBART01G10830 OBART10G12850 OBART08G03840 OBART08G18780 OBART08G01060 OBART12G11320 EPlOBAG00000000541 OBART01G11290 OBART02G21060 OBART01G42450 OBART03G00270 OBART06G07930 OBART01G45670 OBART02G17320 OBART02G00370 OBART09G13910 OBART12G04560 OBART08G02240 OBART01G17320 OBART12G14120 OBART01G29250 OBART04G29910
OBART04G18920 OBART09G11420 OBART05G07510 OBART07G05300 OBART02G21960 OBART08G07700 OBART07G18300 OBART04G02500 OBART03G04330 OBART02G37250 OBART09G08150 OBART02G09500 OBART06G07650 OBART09G08580 OBART01G32640 OBART11G03120 OBART01G00830 EPlOBAG00000002691 OBART02G09320 OBART03G19840 OBART01G40820 OBART05G05240 OBART12G10470 OBART03G23180 OBART08G09510
OBART02G10970 OBART10G19860 OBART02G08960 OBART11G05010 OBART05G22770 OBART07G21150 OBART10G07270 EPlOBAG00000000149 OBART12G12960 OBART03G04740 OBART02G36180 OBART03G00170 OBART06G23550 OBART06G17430 OBART07G18230 OBART03G12800 OBART02G04840 OBART08G08920 OBART09G13260 OBART11G04290 OBART07G01240 OBART11G02720 OBART02G09000 OBART02G12440 OBART05G06810
OBART08G00480 OBART02G35500 OBART04G10350 OBART05G20700 OBART12G19850 OBART08G04180 OBART03G41320 OBART11G21870 OBART01G10460 OBART04G09140 OBART04G01260 OBART04G05510 OBART02G20670 OBART03G37420 OBART02G13400 OBART02G07930 OBART11G08140 OBART03G19010 EPlOBAG00000002747 OBART06G01630 OBART12G09440 OBART01G12810 OBART06G28010 OBART07G17880 OBART05G11510
OBART08G15520 OBART04G24190 OBART04G07620 OBART01G24300 OBART01G28000 EPlOBAG00000000564 OBART11G14080 OBART07G19490 OBART09G20480 OBART12G18910 OBART07G10830 OBART11G00930 OBART03G31910 EPlOBAG00000002062 OBART03G39080 OBART05G08040 OBART09G02050 OBART05G02210 OBART12G12550 OBART06G24280 OBART08G10420 OBART08G08900 OBART02G37450 EPlOBAG00000000561 OBART01G29760
OBART07G06150 OBART03G40820 OBART03G29950 OBART10G04910 OBART04G23320 OBART01G32630 OBART03G11390 OBART06G01170 OBART02G37460 OBART05G08000 OBART05G18710 OBART04G10960 OBART04G06430 OBART10G00940 OBART06G28310 OBART08G13370 OBART10G14630 OBART07G00620 EPlOBAG00000000832 OBART11G11000 OBART07G01080 OBART05G20180 OBART12G11420 OBART09G08440 EPlOBAG00000000830
OBART03G31920 OBART04G00150 EPlOBAG00000002733 OBART12G15080 OBART01G09650 OBART09G16600 OBART01G21140 OBART02G15580 OBART12G12270 OBART01G25570 OBART12G00730 OBART06G05120 OBART07G12560 OBART11G18530 OBART02G23870 EPlOBAG00000002205 OBART01G27730 EPlOBAG00000002586 OBART03G21820 EPlOBAG00000001399 OBART01G27180 OBART01G21930 OBART07G20160 OBART10G09670 OBART04G30810
OBART02G37910 OBART10G14270 OBART03G01130 OBART05G20730 OBART02G22310 OBART05G07300 OBART03G09790 OBART03G31190 OBART02G18530 OBART10G13790 OBART04G04740 OBART06G01100 OBART08G08170 OBART02G22450 OBART08G00670 OBART12G00690 OBART02G17540 OBART02G16720 OBART07G21750 OBART03G11680 OBART11G19490 OBART06G06070 OBART03G10020 OBART03G00630 OBART12G10890
OBART12G06920 EPlOBAG00000000092 OBART06G03220 OBART03G39560 OBART08G05270 OBART11G22570 OBART10G13950 OBART12G14010 EPlOBAG00000000167 OBART12G14020 OBART06G28050 OBART08G02250 OBART05G16930 OBART12G13250 OBART07G02170 OBART06G28150 OBART01G10940 OBART12G14040 OBART04G12580 OBART07G27500 OBART07G08120 OBART02G09010 OBART01G06470 OBART02G38040 OBART07G08040
OBART12G16060 OBART11G20730 OBART09G20400 OBART08G04930 OBART04G13240 OBART04G11860 OBART11G17160 OBART06G17670 OBART10G17840 OBART12G12910 OBART03G03760 EPlOBAG00000002099 OBART06G24780 OBART03G26790 OBART11G09030 OBART10G10460 OBART03G02990 OBART02G18230 OBART12G20040 OBART11G09130 OBART05G25020 OBART10G03080 EPlOBAG00000000538 OBART01G12090 OBART07G18780
OBART08G16500 OBART06G06410 OBART09G13490 EPlOBAG00000002318 OBART06G10280 EPlOBAG00000002467 OBART04G08990 OBART08G19940 OBART08G23030 EPlOBAG00000000209 OBART04G20060 OBART02G08070 OBART06G17840 OBART06G09940 OBART08G10720 OBART12G03850 OBART05G17320 OBART02G17520 OBART04G10600 OBART09G03990 OBART10G19460 OBART06G27770 OBART07G24970 OBART09G20270 OBART09G14430
OBART11G03600 OBART12G13320 OBART01G11070 OBART07G18350 OBART07G03240 OBART08G04080 OBART02G13160 OBART08G20750 OBART01G04910 EPlOBAG00000000599 OBART03G14900 OBART09G01800 OBART10G09480 OBART07G00820 OBART05G00090 OBART10G03640 OBART11G05860 OBART04G30830 OBART05G03770 OBART07G22090 OBART01G43300 OBART02G32380 OBART05G28330 OBART10G09270 OBART01G17260
OBART01G20470 OBART09G08860 OBART06G00100 OBART07G12160 OBART01G45350 OBART09G06390 OBART08G23450 OBART04G08460 OBART01G07460 OBART03G06740 EPlOBAG00000002715 OBART08G18810 OBART09G09320 OBART08G13400 OBART04G29530 OBART04G23350 OBART02G37660 OBART08G02430 OBART07G01760 OBART01G29150 OBART01G07250 OBART04G04700 OBART06G16840 OBART09G18460 OBART01G39980
OBART10G13150 OBART06G22780 OBART01G24880 EPlOBAG00000000895 OBART03G41710 OBART02G18090 OBART12G17480 OBART05G12990 OBART04G10610 EPlOBAG00000000552 OBART01G21160 OBART06G17440 OBART02G16580 EPlOBAG00000000753 OBART02G21300 OBART08G17240 OBART06G12670 OBART05G17170 OBART10G03600 OBART01G21480 OBART04G07520 OBART02G08010 OBART02G24290 OBART04G27300 OBART02G06340
OBART12G01300 OBART05G06850 OBART07G02440 OBART10G08020 OBART09G10580 OBART08G15440 EPlOBAG00000002528 OBART02G31430 OBART03G04010 OBART08G00020 OBART02G01880 OBART10G16730 OBART11G04920 OBART11G08550 OBART02G00520 OBART01G22590 OBART10G19710 OBART03G06380 OBART08G20540 OBART01G24590 OBART11G14760 OBART02G08000 OBART10G15770 OBART08G01940 OBART05G14740
OBART02G20990 OBART07G02950 EPlOBAG00000002098 OBART01G15270 OBART09G05370 OBART10G19670 OBART03G38770 OBART01G18680 OBART02G29180 OBART03G04000 OBART06G16330 OBART07G00220 OBART04G02250 OBART05G12130 OBART05G14200 OBART07G13800 OBART12G00970 OBART02G07610 OBART10G07530 OBART05G12180 OBART04G03680 OBART05G21840 OBART07G16540 OBART03G37220 OBART06G12770
OBART10G04640 OBART05G07220 OBART09G02970 OBART12G00110 OBART09G06680 OBART03G20780 OBART11G09050 OBART07G00080 OBART10G11880 OBART02G37800 OBART03G19510 OBART04G20760 EPlOBAG00000002464 OBART08G00740 OBART06G00140 OBART07G14240 OBART02G35790 OBART08G07840 OBART04G01650 OBART06G03640 OBART08G22580 OBART07G09600 OBART05G27850 OBART05G23010 OBART07G13570
OBART09G20130 OBART08G21330 OBART06G15590 OBART08G12670 OBART03G22010 OBART07G27280 OBART02G05290 OBART07G00830 OBART02G03840 OBART11G12270 OBART03G39530 OBART07G23290 OBART03G20010 OBART02G25240 OBART02G38460 OBART06G24800 EPlOBAG00000002555 OBART04G19140 OBART01G40000 OBART10G01370 OBART01G23000 OBART04G16450 OBART03G18130 OBART02G37720 EPlOBAG00000000353
OBART10G14720 OBART03G09710 OBART10G03740 OBART05G00390 OBART04G27500 OBART08G06250 OBART05G06440 OBART02G36330 OBART11G12550 OBART01G23390 OBART07G07520 OBART02G31990 OBART12G08700 OBART02G01450 EPlOBAG00000001981 OBART01G34650 OBART09G12690 OBART02G10220 OBART06G11770 OBART07G27360 OBART02G14460 OBART03G16000 OBART05G15300 OBART10G03180 OBART05G04070
OBART02G03760 OBART06G26340 OBART07G17810 OBART01G24060 OBART11G15590 OBART03G35330 OBART09G16610 OBART10G10200 OBART02G01840 OBART06G24790 OBART05G20720 OBART11G12930 OBART12G02340 OBART12G10610 OBART01G30810 OBART05G06760 OBART05G03220 OBART01G19940 OBART04G28400 OBART04G04540 OBART11G01730 OBART03G24760 OBART03G32360 OBART12G20240 OBART07G06160
OBART07G06220 OBART03G05300 OBART10G17780 OBART09G18910 OBART03G00090 OBART01G21990 OBART08G07990 OBART09G04730 OBART05G06990 OBART10G08640 OBART06G20460 OBART10G06070 OBART06G26520 OBART10G15740 OBART03G22630 OBART01G07380 OBART01G45310 EPlOBAG00000000094 OBART08G07100 OBART07G12970 OBART12G03920 OBART01G38850 OBART04G07030 OBART02G18890 OBART09G18840
OBART05G05790 OBART05G18300 OBART09G00440 OBART12G07910 OBART01G04670 OBART01G32100 EPlOBAG00000002060 OBART11G19860 OBART11G08060 OBART01G36280 OBART03G37930 OBART07G12270 OBART06G02540 OBART10G02690 OBART01G32520 OBART05G00550 OBART11G04320 OBART08G04280 OBART12G17530 OBART02G04500 OBART01G44620 EPlOBAG00000001905 OBART10G15690 OBART04G15190 OBART04G18930
OBART04G23880 EPlOBAG00000002737 OBART08G09000 OBART06G20970 OBART01G18800 EPlOBAG00000002712 OBART11G12470 OBART10G14490 OBART03G10080 OBART03G11330 OBART08G00890 OBART02G37350 EPlOBAG00000001591 OBART08G05290 OBART03G38020 OBART11G18930 OBART02G01270 OBART01G04330 OBART04G14470 OBART12G02020 OBART09G16460 OBART07G17580 OBART04G25780 OBART12G11010 OBART04G17460
OBART02G11450 OBART02G23990 OBART08G02390 OBART06G00500 OBART10G15580 OBART12G02430 OBART08G19560 OBART05G24280 OBART03G38650 OBART04G05760 OBART11G17020 OBART10G12680 OBART11G08180 OBART12G18160 OBART08G22300 OBART03G16340 OBART03G00450 OBART01G11630 EPlOBAG00000000151 OBART10G02910 EPlOBAG00000002751 OBART04G30650 OBART01G37140 OBART10G09710 OBART09G00210
OBART05G28160 OBART03G00500 OBART09G06400 OBART06G10060 OBART09G13110 OBART09G01900 OBART02G03140 OBART02G27460 OBART12G13650 OBART11G13970 OBART06G14500 OBART02G38500 OBART01G32250 OBART10G08530 EFTS OBART02G14360 EPlOBAG00000000562 OBART01G09470 OBART07G04830 OBART04G16300 OBART11G12770 EPlOBAG00000002461 OBART04G00750 OBART02G00800 OBART05G25120
OBART02G23980 OBART10G04150 OBART03G25910 OBART01G30840 OBART12G09190 OBART09G11310 OBART04G23900 OBART06G19510 OBART10G06500 OBART09G04270 OBART03G31110 OBART03G29070 OBART12G16690 OBART01G21130 OBART07G04300 OBART04G00340 OBART04G09910 OBART10G17110 OBART06G07810 OBART11G01610 OBART12G07900 OBART05G01180 OBART05G25530 OBART06G03570 OBART10G11910
OBART11G17380 OBART12G20150 OBART05G19150 OBART02G05600 OBART04G17700 EPlOBAG00000000774 EPlOBAG00000000410 OBART10G07490 OBART01G20070 OBART01G44850 OBART09G12370 OBART10G00230 OBART04G20720 OBART04G00630 OBART03G12630 OBART06G26540 OBART08G23270 OBART02G29390 OBART09G20500 OBART03G00120 OBART03G00130 OBART06G18370 OBART02G35690 OBART08G15120 OBART10G18600
EPlOBAG00000002670 OBART10G19650 OBART03G28860 OBART06G00920 OBART04G11840 OBART05G11660 OBART06G13090 OBART09G20260 OBART10G15670 OBART02G13570 OBART07G09550 OBART03G23400 OBART10G03820 OBART04G16520 OBART01G16720 OBART03G27110 OBART02G10890 OBART12G13630 OBART06G14020 OBART01G20320 OBART02G05940 OBART06G07040 OBART08G06400 OBART09G20510 OBART03G06110
OBART05G15510 OBART04G23660 OBART10G02620 OBART05G00040 EPlOBAG00000002491 OBART03G38710 OBART04G09190 OBART11G19020 OBART11G20980 OBART07G13240 OBART08G04410 OBART06G11940 OBART08G19270 EPlOBAG00000001368 OBART10G08110 OBART05G09070 OBART07G02840 OBART05G23600 OBART09G07420 OBART12G19990 OBART08G08450 OBART08G19400 OBART10G00580 OBART11G09060 OBART08G23060
OBART04G10670 OBART07G27130 OBART04G30760 OBART03G13050 EPlOBAG00000000483 OBART01G14350 OBART03G39450 OBART06G12590 OBART01G43410 OBART03G22060 OBART07G24110 OBART11G03650 OBART01G44120 OBART03G18340 OBART11G11670 OBART03G21200 OBART06G08370 OBART06G13400 OBART11G02430 OBART10G05910 OBART05G05390 OBART02G24530 OBART03G07630 OBART10G19720 OBART05G23950
OBART03G00860 OBART01G35070 OBART08G00080 OBART10G12730 EPlOBAG00000002114 OBART01G07900 OBART02G24520 OBART03G00460 OBART05G13430 OBART01G45320 OBART03G16880 OBART10G14730 OBART12G09280 OBART12G06650 OBART01G08580 OBART03G24240 OBART03G21690 OBART04G17570 EPlOBAG00000002068 OBART01G07500 OBART02G00560 OBART05G12270 OBART04G01640 OBART04G19130 OBART02G38300
OBART03G19600 OBART02G15710 OBART05G02160 OBART12G12620 EPlOBAG00000002095 OBART11G10630 OBART12G00680 OBART11G04580 OBART04G09540 EPlOBAG00000002161 OBART10G18300 EPlOBAG00000000071 OBART03G26110 OBART06G14930 OBART11G20820 OBART11G19890 OBART09G00520 OBART02G14510 OBART02G38250 OBART07G05340 OBART04G00980 OBART12G05700 OBART02G35160 OBART08G19410 OBART08G05370
OBART05G22350 OBART05G00530 OBART05G20900 OBART02G03590 OBART06G09270 OBART03G21240 OBART01G14690 OBART09G18190 OBART11G20020 OBART12G16410 OBART06G13850 OBART11G16200 OBART06G13630 OBART11G09420 OBART10G14800 OBART11G04820 OBART11G17260 EPlOBAG00000000545 OBART06G04940 OBART09G06760 OBART02G37300 OBART03G21000 OBART04G08850 OBART10G05940 OBART02G11470
OBART01G35330 EPlOBAG00000002157 OBART08G23350 OBART09G10710 OBART08G20080 OBART03G19640 OBART06G24940 OBART10G00240 OBART03G08050 OBART06G06700 OBART03G38830 OBART01G13190 OBART03G12210 OBART03G21060 OBART02G15280 OBART12G06550 OBART08G01120 OBART04G28620 OBART07G16130 OBART09G18210 OBART04G08400 OBART11G21530

Regulon: OBART04G20010 targets
